[NiFe] hydrogenase maturation in Planktothrix serta PCC 8927

Class: Protein modification. Proteins placed by automatic annotation (unreviewed entries).

Member. Genes: hypF (PL8927_830116, A0A7Z9C0C9)
  C-terminal L-cysteinyl-[HypE protein] + carbamoyl phosphate + ATP + H2O = C-terminal S-carboxamide-L-cysteinyl-[HypE protein] + AMP + phosphate + diphosphate + H(+) [RHEA:55636]
